Pathway: Amino sugar and nucleotide sugar metabolism - Homalodisca vitripennis (glassy-winged sharpshooter)
KEGG pathway hvi00520
Organism: Homalodisca vitripennis (glassy-winged sharpshooter) (Eukaryotes > Animals > Insects > other Insecta)
Derived from the reference map by orthology, which does not show that the pathway is active here.
Class: Metabolism > Glycan biosynthesis and metabolism

UDP-GlcNAc biosynthesis, eukaryotes, Fru-6P => UDP-GlcNAc (module M00892, complete in this genome):
1) D-Fructose 6-phosphate => D-Glucosamine 6-phosphate. L-Glutamine + D-Fructose 6-phosphate <=> L-Glutamate + D-Glucosamine 6-phosphate (R00768, EC 2.6.1.16). Catalysed by glutamine---fructose-6-phosphate transaminase (isomerizing): 124359036.
2) D-Glucosamine 6-phosphate => N-Acetyl-D-glucosamine 6-phosphate. Acetyl-CoA + D-Glucosamine 6-phosphate <=> CoA + N-Acetyl-D-glucosamine 6-phosphate (R02058, EC 2.3.1.4). Catalysed by glucosamine-phosphate N-acetyltransferase: Gnpnat (124355249).
3) N-Acetyl-D-glucosamine 6-phosphate <=> N-Acetyl-alpha-D-glucosamine 1-phosphate (R08193, EC 5.4.2.3). Catalysed by phosphoacetylglucosamine mutase: nst (124358898).
4) N-Acetyl-alpha-D-glucosamine 1-phosphate => UDP-N-acetyl-alpha-D-glucosamine. UTP + N-Acetyl-alpha-D-glucosamine 1-phosphate <=> Diphosphate + UDP-N-acetyl-alpha-D-glucosamine (R00416, EC 2.7.7.23). Catalysed by UDP-N-acetylglucosamine/UDP-N-acetylgalactosamine diphosphorylase: mmy (124360842).

UDP-Glc biosynthesis, Glc => UDP-Glc (module M00549, complete in this genome):
1) alpha-D-Glucose => alpha-D-Glucose 6-phosphate. ATP + alpha-D-Glucose <=> ADP + alpha-D-Glucose 6-phosphate (R01786, EC 2.7.1.1). Catalysed by hexokinase: 124359384, Hex-A (124370829).
2) alpha-D-Glucose 6-phosphate <=> D-Glucose 1-phosphate. D-Glucose 1-phosphate <=> alpha-D-Glucose 6-phosphate (R00959, EC 5.4.2.2). Catalysed by phosphoglucomutase: Pgm1 (124358380); phosphoglucomutase / phosphopentomutase: Pgm2a (124356591).
3) D-Glucose 1-phosphate <=> UDP-glucose. UTP + D-Glucose 1-phosphate <=> Diphosphate + UDP-glucose (R00289, EC 2.7.7.9). Catalysed by UTP--glucose-1-phosphate uridylyltransferase: UGP (124360446).

GDP-Man biosynthesis, Man => GDP-Man (module M01015, complete in this genome):
1) D-Mannose => D-Mannose 6-phosphate. ATP + D-Mannose <=> ADP + D-Mannose 6-phosphate (R01326, EC 2.7.1.1). Catalysed by hexokinase: 124359384, Hex-A.
2) D-Mannose 6-phosphate <=> D-Mannose 1-phosphate (R01818, EC 5.4.2.8). Catalysed by phosphomannomutase: Pmm2 (124355847).
3) D-Mannose 1-phosphate <=> GDP-mannose. GTP + D-Mannose 1-phosphate <=> Diphosphate + GDP-mannose (R00885, EC 2.7.7.13). Catalysed by mannose-1-phosphate guanylyltransferase: Gmppa (124363933), Gmppb (124371038).

UDP-Xyl/L-Ara biosynthesis, UDP-Glc => UDP-Xyl => UDP-L-Ala (module M00997, partly present):
1) UDP-glucose => UDP-glucuronate. UDP-glucose + H2O + 2 NAD+ <=> UDP-glucuronate + 2 NADH + 2 H+ (R00286, EC 1.1.1.22). Catalysed by UDPglucose 6-dehydrogenase: sgl (124359118).
2) UDP-glucuronate => UDP-D-xylose. UDP-glucuronate <=> UDP-D-xylose + CO2 (R01384, EC 4.1.1.35). Catalysed by UDP-glucuronate decarboxylase: Uxs (124363081).
3) UDP-D-xylose <=> UDP-L-arabinose. Reaction R01473. No gene is listed for this step.

Further reactions:
  N-Acetyl-alpha-D-galactosamine 1-phosphate <=> UDP-N-acetyl-D-galactosamine. UTP + N-Acetyl-alpha-D-galactosamine 1-phosphate <=> Diphosphate + UDP-N-acetyl-D-galactosamine (R10183, EC 2.7.7.83). Catalysed by UDP-N-acetylglucosamine/UDP-N-acetylgalactosamine diphosphorylase: mmy.
  N-Acetyl-D-glucosamine => N-Acetyl-D-glucosamine 6-phosphate. ATP + N-Acetyl-D-glucosamine <=> ADP + N-Acetyl-D-glucosamine 6-phosphate (R01201, EC 2.7.1.59). Catalysed by N-acetylglucosamine kinase: 124359072.
  D-Fructose 6-phosphate <=> D-Mannose 6-phosphate. D-Mannose 6-phosphate <=> D-Fructose 6-phosphate (R00772, EC 5.3.1.8). Catalysed by mannose-6-phosphate isomerase: Mpi (124361951).
  alpha-D-Galactose 1-phosphate <=> UDP-alpha-D-galactose. UDP-glucose + alpha-D-Galactose 1-phosphate <=> D-Glucose 1-phosphate + UDP-alpha-D-galactose (R00955, EC 2.7.7.12). Catalysed by UDPglucose--hexose-1-phosphate uridylyltransferase: Galt (124362851).
  UDP-glucose <=> UDP-alpha-D-galactose (R00291, EC 5.1.3.2). Catalysed by UDP-glucose 4-epimerase: 124355021, Gale (124366079).
  D-Glucosamine 6-phosphate => D-Fructose 6-phosphate. D-Glucosamine 6-phosphate + H2O <=> D-Fructose 6-phosphate + Ammonia (R00765, EC 3.5.99.6). Catalysed by glucosamine-6-phosphate deaminase: Oscillin (124357409).
  UDP-N-acetyl-alpha-D-glucosamine => Chitin. UDP-N-acetyl-alpha-D-glucosamine + Chitin <=> UDP + Chitin (R02335, EC 2.4.1.16). Catalysed by chitin synthase: kkv (124364979).
  Chitin => N-Acetyl-D-glucosamine. Chitin + H2O <=> N-Acetyl-D-glucosamine + Chitin (R01206, EC 3.2.1.14). Catalysed by chitinase: Cht7 (124354422), 124358069, 124362433, 124363107, 124365817, 124365822, 124366708, 124367885, Cht6 (124367957), 124369889, 124370757, 124374515.
  N-Acetyl-D-glucosamine 6-phosphate => D-Glucosamine 6-phosphate. N-Acetyl-D-glucosamine 6-phosphate + H2O <=> D-Glucosamine 6-phosphate + Acetate (R02059, EC 3.5.1.25). Catalysed by N-acetylglucosamine-6-phosphate deacetylase: 124357642.
  D-Glucosamine => D-Glucosamine 6-phosphate. ATP + D-Glucosamine <=> ADP + D-Glucosamine 6-phosphate (R01961, EC 2.7.1.1). Catalysed by hexokinase: 124359384, Hex-A.
  Chitin => Chitobiose. Chitin + H2O <=> Chitobiose + Chitin (R02334, EC 3.2.1.14). Catalysed by chitinase: Cht7, 124358069, 124362433, 124363107, 124365817, 124365822, 124366708, 124367885, Cht6, 124369889, 124370757, 124374515.
  Chitobiose => N-Acetyl-D-glucosamine. Chitobiose + H2O <=> 2 N-Acetyl-D-glucosamine (R00022, EC 3.2.1.52). Catalysed by hexosaminidase: 124353413, 124355536, 124358024, 124358067, 124371136.
  alpha-D-Glucose 6-phosphate <=> beta-D-Fructose 6-phosphate (R02740, EC 5.3.1.9). Catalysed by glucose-6-phosphate isomerase: Pgi (124365465).
  alpha-D-Glucose 6-phosphate <=> D-Fructose 6-phosphate (R13199, EC 5.3.1.9). Catalysed by glucose-6-phosphate isomerase: Pgi.
  D-Fructose => D-Fructose 6-phosphate. ATP + D-Fructose <=> ADP + D-Fructose 6-phosphate (R00760, EC 2.7.1.1). Catalysed by hexokinase: 124359384, Hex-A.
  N-Acetyl-D-galactosamine => N-Acetyl-alpha-D-galactosamine 1-phosphate. N-Acetyl-D-galactosamine + ATP <=> N-Acetyl-alpha-D-galactosamine 1-phosphate + ADP (R08967, EC 2.7.1.157). Catalysed by N-acetylgalactosamine kinase: 124362688.

Modules complete in this genome:
  UDP-Glc biosynthesis, Glc => UDP-Glc (M00549)
  UDP-GlcNAc biosynthesis, eukaryotes, Fru-6P => UDP-GlcNAc (M00892)
  UDP-GlcNAc biosynthesis, GlcNAc => UDP-GlcNAc (M01003)
  GDP-Man biosynthesis, Man => GDP-Man (M01015)
  GDP-Man biosynthesis, Fru-6P => GDP-Man (M01000)
